Protein lipoylation via endogenous pathway in Allorhodopirellula heiligendammensis

Class: Protein modification. Proteins placed by automatic annotation (unreviewed entries).

Sub-pathway: protein N(6)-(lipoyl)lysine from octanoyl-[acyl-carrier-protein]
Step 2 of 2: lipoyl synthase (EC 2.8.1.8). Genes: lipA (Poly21_48760, A0A5C6BG87)
  [[Fe-S] cluster scaffold protein carrying a second [4Fe-4S](2+) cluster] + N(6)-octanoyl-L-lysyl-[protein] + 2 oxidized [2Fe-2S]-[ferredoxin] + 2 S-adenosyl-L-methionine + 4 H(+) = [[Fe-S] cluster scaffold protein] + N(6)-[(R)-dihydrolipoyl]-L-lysyl-[protein] + 4 Fe(3+) + 2 hydrogen sulfide + 2 5'-deoxyadenosine + 2 L-methionine + 2 reduced [2Fe-2S]-[ferredoxin] [RHEA:16585]
